Pathway: Arabinogalactan biosynthesis - Mycobacterium - Dermabacter vaginalis
KEGG pathway dva00572
Organism: Dermabacter vaginalis (Prokaryotes > Bacteria > Actinomycetota > Dermabacter)
Genes are placed on KEGG's reference pathway by orthology. The organism may not use every step.
Only part of this genome's gene assignments is listed here.
Class: Metabolism > Glycan biosynthesis and metabolism

Reactions:
* Decaprenol phosphate + UDP-N-acetyl-D-glucosamine => GlcNAc-pyrophosphoryldecaprenol. UDP-N-acetyl-D-glucosamine + Decaprenol phosphate <=> UMP + GlcNAc-pyrophosphoryldecaprenol (R12075, EC 2.7.8.35). Catalysed by UDP-GlcNAc:undecaprenyl-phosphate/decaprenyl-phosphate GlcNAc-1-phosphate transferase: DAD186_13520.
* Glycolipid 4 => Glycolipid 5. UDP-alpha-D-galactofuranose + Glycolipid 4 <=> UDP + Glycolipid 5 (R12080, EC 2.4.1.288). Catalysed by galactofuranosylgalactofuranosylrhamnosyl-N-acetylglucosaminyl-diphospho-decaprenol beta-1,5/1,6-galactofuranosyltransferase: DAD186_15220.
